Organism: Mus musculus (translated from human by orthology)
Modification: cleavage

Substrates and sites (the sources may list a subunit or partner of the modifying enzyme):
F5: Arg707 [SIGNOR; PMID 10026263]; Arg1046 [SIGNOR; PMID 10026263]
F8: Arg391 [SIGNOR; PMID 10350471]; Arg759 [SIGNOR; PMID 10350471]

Enzyme: F3